Lipid metabolism > lipid degradation > fatty acid degradation > glyoxylate cycle > citrate synthase
Triticum dicoccoides, MapMan bin assignment (PLAZA 5.0)

Identifier: 5.7.3.6.1
Parent bin: Lipid metabolism > lipid degradation > fatty acid degradation > glyoxylate cycle

Genes assigned to this bin (2):
- LOC119312018 (citrate synthase 3, peroxisomal-like)
- TRIDC5AG059800
